Phospholipid metabolism in Tsuneonella aeria

Class: Lipid metabolism. Proteins placed by automatic annotation (unreviewed entries).

Member: acyl phosphate:glycerol-3-phosphate acyltransferase (EC 2.3.1.275). Genes: plsY (GRI40_00370, A0A6I4T7X5)
  an acyl phosphate + sn-glycerol 3-phosphate = a 1-acyl-sn-glycero-3-phosphate + phosphate [RHEA:34075]
Member: phosphate acyltransferase (EC 2.3.1.274). Genes: plsX (GRI40_00130, A0A6I4T8I6)
  a fatty acyl-[ACP] + phosphate = an acyl phosphate + holo-[ACP] [RHEA:42292]
